Phytoene biosynthesis in Herbiconiux flava

Class: Carotenoid biosynthesis. Proteins placed by automatic annotation (unreviewed entries).

Other members. Genes: BJ984_000702 (A0A852SIE6)
